N-acetylneuraminate degradation in Eubacterium ramulus ATCC 29099

Class: Amino-sugar metabolism. Proteins placed by automatic annotation (unreviewed entries).

Sub-pathway: D-fructose 6-phosphate from N-acetylneuraminate
Step 5 of 5: glucosamine-6-phosphate deaminase (EC 3.5.99.6). Genes: nagB (HMPREF0373_01763, U2PQJ9)
  alpha-D-glucosamine 6-phosphate + H2O = beta-D-fructose 6-phosphate + NH4(+) [RHEA:12172]
